Gluconeogenesis in Corallococcus exiguus

Class: Carbohydrate biosynthesis. Proteins placed by automatic annotation (unreviewed entries).

Member: phosphoenolpyruvate carboxykinase (GTP) (EC 4.1.1.32). Genes: pckG (GTZ93_05310, A0A7X5BQ71)
  oxaloacetate + GTP = phosphoenolpyruvate + GDP + CO2 [RHEA:10388]
Member: pyruvate, water dikinase (EC 2.7.9.2). Genes: ppsA (GTZ93_15480, A0A7X4Y954)
  pyruvate + ATP + H2O = phosphoenolpyruvate + AMP + phosphate + 2 H(+) [RHEA:11364]
Member: glucose-6-phosphate isomerase (EC 5.3.1.9). Genes: pgi (GTZ93_22650, A0A7X4YBU7)
  alpha-D-glucose 6-phosphate = beta-D-fructose 6-phosphate [RHEA:11816]
Member: triose-phosphate isomerase (EC 5.3.1.1). Genes: tpiA (GTZ93_30775, A0A7X4YFC8)
  D-glyceraldehyde 3-phosphate = dihydroxyacetone phosphate [RHEA:18585]
